Organism: Gallus gallus

Receptors in cell-cell communication lists:
1. CADM1: listed by ConnectomeDB2025; inferred from the human pair; PMID 15741237, 30131958, 33889941
2. CADM2: listed by ConnectomeDB2025; inferred from the human pair; PMID 30131958
3. [this ligand]: listed by ConnectomeDB2025; inferred from the human pair; PMID 15741237, 30131958
4. NECTIN1: listed by ConnectomeDB2025; inferred from the human pair; PMID 15741237
5. NECTIN3: listed by ConnectomeDB2025; inferred from the human pair; PMID 15741237

Ligand: CADM3